Beta-alanine metabolism in Staphylococcus succinus SNUC 1280
Subsystem of AGORA2 Staphylococcus succinus SNUC 1280, a genome-scale metabolic model of Staphylococcus succinus SNUC 1280, version 2.01. It holds 4 reactions and 5 genes.

- 4-Aminobutanal + H2O + NAD+ => 4-Aminobutanoate + 2 H+ + NADH in the cytosol. Aminobutyraldehyde Dehydrogenase (EC 1.2.1.-, 1.2.1.19, 1.2.1.3), encoded by BU060_RS08915 or BU060_RS02440 or BU060_RS08855 or BU060_RS01755.
- 4-Aminobutanal + H2O + NADP+ <=> 4-Aminobutanoate + 2 H+ + NADPH in the cytosol. 4-Aminobutyraldehyde:nad[c]+ oxidoreductase (EC 1.2.1.3), encoded by BU060_RS08915 or BU060_RS08855 or BU060_RS01755 or BU060_RS02440.
- L-aspartate + H+ => beta-alanine + CO2 in the cytosol. Aspartate 1-Decarboxylase (EC 4.1.1.11, 4.1.1.15), encoded by BU060_RS12565.
- beta-Aminopropion aldehyde + H2O + NAD+ => beta-alanine + 2 H+ + NADH in the cytosol. Beta-Aminopropion Aldehyde:NAD+ Oxidoreductase, encoded by BU060_RS08855 or BU060_RS02440 or BU060_RS01755 or BU060_RS08915.